N-acetylmuramate degradation in Rodentibacter genomosp. 1

Class: Amino-sugar metabolism. Proteins placed by automatic annotation (unreviewed entries).

Member: N-acetylmuramic acid 6-phosphate etherase (EC 4.2.1.126). Genes: murQ (BKK54_07520, A0A1V3J4T5)
  N-acetyl-D-muramate 6-phosphate + H2O = N-acetyl-D-glucosamine 6-phosphate + (R)-lactate [RHEA:26410]
